One subsystem of EMBL GEMs Bacillus chagannorensis DSM 18086, a genome-scale metabolic model of Bacillus chagannorensis DSM 18086: 55 reactions and 2 genes.
The model file names no subsystems; reactions are grouped by the subsystem or pathway that their identifiers have in BiGG, VMH, KEGG or MetaCyc, so a group may be only a fragment of its pathway.

- L-alanine-D-glutamate-meso-2,6-diaminoheptanedioate-D-alanine [extracellular space] ⇌ L-alanine-D-glutamate-meso-2,6-diaminoheptanedioate-D-alanine [periplasm]. LalaDgluMdapDala (pentapeptide) transport via diffusion (extracellular to periplasm), no gene assigned.
- Acetate [extracellular space] ⇌ Acetate [periplasm]. Acetate transport via diffusion (extracellular to periplasm), encoded by WP_026697445.1.
- N-Acetyl-D-glucosamine(anhydrous)N-Acetylmuramic acid [extracellular space] ⇌ N-Acetyl-D-glucosamine(anhydrous)N-Acetylmuramic acid [periplasm]. GlcNAc-anhMurNAc transport via diffusion (extracellular to periplasm), no gene assigned.
- L-Aspartate [extracellular space] ⇌ L-Aspartate [periplasm]. L-aspartate transport via diffusion (extracellular to periplasm), no gene assigned.
- Butanesulfonate [extracellular space] ⇌ Butanesulfonate [periplasm]. Butanesulfonate transport via diffusion (extracellular to periplasm), encoded by WP_026697445.1.
- Butyrate (n-C4:0) [extracellular space] ⇌ Butyrate (n-C4:0) [periplasm]. Butyrate transport via diffusion (extracellular to periplasm), encoded by WP_026697445.1.
- Calcium [extracellular space] ⇌ Calcium [periplasm]. Calcium (Ca+2) transport via diffusion (extracellular to periplasm) (EC 3.6.3.8), encoded by WP_026697445.1.
- Cadmium [extracellular space] ⇌ Cadmium [periplasm]. Cadmium (Cd+2) transport via diffusion (extracellular to periplasm), encoded by WP_026697445.1.
- Choline [extracellular space] ⇌ Choline [periplasm]. Choline transport via diffusion (extracellular to periplasm), no gene assigned.
- Chloride [extracellular space] ⇌ Chloride [periplasm]. Chloride (Cl-1) transport via diffusion (extracellular to periplasm), encoded by WP_026697445.1.
- CO2 [extracellular space] ⇌ CO2 [periplasm]. CO2 transport via diffusion (extracellular to periplasm), encoded by WP_026697445.1.
- L-Carnitine [extracellular space] ⇌ L-Carnitine [periplasm]. L-carnitine transport via diffusion (extracellular to periplasm), no gene assigned.
- Cu2+ [extracellular space] ⇌ Cu2+ [periplasm]. Copper (Cu+2) transport via diffusion (extracellular to periplasm), encoded by WP_026697445.1.
- L-Cysteine [extracellular space] ⇌ L-Cysteine [periplasm]. L-cysteine transport via diffusion (extracellular to periplasm), no gene assigned.
- D-Alanine [extracellular space] ⇌ D-Alanine [periplasm]. D-Alanine transport via diffusion (extracellular to periplasm), no gene assigned.
- Decanoate (n-C10:0) [extracellular space] ⇌ Decanoate (n-C10:0) [periplasm]. Decanoate transport via diffusion (extracellular to periplasm), no gene assigned.
- Ethanol [extracellular space] ⇌ Ethanol [periplasm]. Ethanol transport via diffusion (extracellular to periplasm), encoded by WP_026697445.1.
- Fe2+ [extracellular space] ⇌ Fe2+ [periplasm]. Iron (II) transport via diffusion (extracellular to periplasm), encoded by WP_026697445.1.
- Fe3+ [extracellular space] ⇌ Fe3+ [periplasm]. Iron (III) transport via diffusion (extracellular to periplasm), encoded by WP_026697445.1.
- Formate [extracellular space] ⇌ Formate [periplasm]. Formate transport via diffusion (extracellular to periplasm), encoded by WP_026697445.1.
- D-Glucose [extracellular space] ⇌ D-Glucose [periplasm]. Glucose transport via diffusion (extracellular to periplasm), no gene assigned.
- D-Glucuronate [extracellular space] ⇌ D-Glucuronate [periplasm]. D-glucuronat transport via diffusion (extracellular to periplasm), encoded by WP_026697445.1.
- Glycerol [extracellular space] ⇌ Glycerol [periplasm]. Glycerol transport via diffusion (extracellular to periplasm), encoded by WP_026697445.1.
- H2O [extracellular space] ⇌ H2O [periplasm]. H2O transport via diffusion (extracellular to periplasm), encoded by WP_026697445.1 (can also be spontaneous).
- Hydrogen sulfide [extracellular space] ⇌ Hydrogen sulfide [periplasm]. H2s transport via diffusion (extracellular to periplasm), no gene assigned.
- H2 [extracellular space] ⇌ H2 [periplasm]. Hydrogen transport via diffusion (extracellular to periplasm), encoded by WP_026697445.1.
- 3-(3-hydroxy-phenyl)propionate [extracellular space] ⇌ 3-(3-hydroxy-phenyl)propionate [periplasm]. 3-(3-hydroxyphenyl)propionate transport via diffusion (extracellular to periplasm), no gene assigned.
- H+ [extracellular space] ⇌ H+ [periplasm]. Proton transport via diffusion (extracellular to periplasm), encoded by WP_026697445.1.
- Hypoxanthine [extracellular space] ⇌ Hypoxanthine [periplasm]. Hypoxanthine transport via diffusion (extracellular to periplasm), encoded by WP_026697445.1.
- L-Isoleucine [extracellular space] ⇌ L-Isoleucine [periplasm]. L-isoleucine transport via diffusion (extracellular to periplasm), encoded by WP_026697445.1.
- Potassium [extracellular space] ⇌ Potassium [periplasm]. Potassium transport via diffusion (extracellular to periplasm), encoded by WP_026697445.1.
- L-Leucine [extracellular space] ⇌ L-Leucine [periplasm]. L-leucine transport via diffusion (extracellular to periplasm), encoded by WP_026697445.1.
- L-Malate [extracellular space] ⇌ L-Malate [periplasm]. Malate transport via diffusion (extracellular to periplasm), no gene assigned.
- Methanol [extracellular space] ⇌ Methanol [periplasm]. Methanol transport via diffusion (extracellular to periplasm), encoded by WP_026697445.1.
- Magnesium [extracellular space] ⇌ Magnesium [periplasm]. Magnesium (Mg+2) transport via diffusion (extracellular to periplasm), encoded by WP_026697445.1.
- Methanesulfonate [extracellular space] ⇌ Methanesulfonate [periplasm]. Methanesulfonate transport via diffusion (extracellular to periplasm), encoded by WP_026697445.1.
- Sodium [extracellular space] ⇌ Sodium [periplasm]. Sodium transport via diffusion (extracellular to periplasm), encoded by WP_026697445.1.
- Ammonium [extracellular space] ⇌ Ammonium [periplasm]. Ammonia transport via diffusion (extracellular to periplasm), encoded by WP_026697445.1 (can also be spontaneous).
- Nickel [extracellular space] ⇌ Nickel [periplasm]. Nickel transport via diffusion (extracellular to periplasm), encoded by WP_026697445.1.
- Nitrite [extracellular space] ⇌ Nitrite [periplasm]. Nitrite transport via diffusion (extracellular to periplasm), encoded by WP_026697445.1.
- Nitrate [extracellular space] ⇌ Nitrate [periplasm]. Nitrate transport via diffusion (extracellular to periplasm), encoded by WP_026697445.1.
- Octanoate (n-C8:0) [extracellular space] ⇌ Octanoate (n-C8:0) [periplasm]. Octanoate transport via diffusion (extracellular to periplasm), no gene assigned.
- Phosphate [extracellular space] ⇌ Phosphate [periplasm]. Phosphate transport via diffusion (extracellular to periplasm), encoded by WP_026697445.1.
- Propionate (n-C3:0) [extracellular space] ⇌ Propionate (n-C3:0) [periplasm]. Propionate transport via diffusion, encoded by WP_026697445.1.
- L-Proline [extracellular space] ⇌ L-Proline [periplasm]. L-proline transport via diffusion (extracellular to periplasm), no gene assigned.
- Putrescine [extracellular space] ⇌ Putrescine [periplasm]. Putrescine transport via diffusion (extracellular to periplasm), no gene assigned.
- Pyruvate [extracellular space] ⇌ Pyruvate [periplasm]. Pyruvate transport via diffusion (extracellular to periplasm), encoded by WP_026697445.1.
- D-Ribose [extracellular space] ⇌ D-Ribose [periplasm]. Ribose transport via diffusion (extracellular to periplasm), no gene assigned.
- Sulfite [extracellular space] ⇌ Sulfite [periplasm]. Sulfite transport via diffusion (extracellular to periplasm), encoded by WP_026697445.1.
- Sulfate [extracellular space] ⇌ Sulfate [periplasm]. Sulfate transport via diffusion (extracellular to periplasm), encoded by WP_026697445.1.
- Sucrose [extracellular space] ⇌ Sucrose [periplasm]. Sucrose transport transport via diffusion (extracellular to periplasm), no gene assigned.
- Sucrose [periplasm] → Sucrose [cytosol]. Sucrose transport via permease, encoded by WP_035210807.1.
- Taurine [extracellular space] ⇌ Taurine [periplasm]. Taurine transport via diffusion (extracellular to periplasm), encoded by WP_026697445.1.
- Thiosulfate [extracellular space] ⇌ Thiosulfate [periplasm]. Thiosulfate transport via diffusion (extracellular to periplasm), encoded by WP_026697445.1.
- L-Valine [extracellular space] ⇌ L-Valine [periplasm]. L-valine transport via diffusion (extracellular to periplasm), encoded by WP_026697445.1.

Subsystem: Transport, Outer Membrane Porin